Cytochrome c (Cytochrome c-2, Cyt-c-p, UniProt P84029)

Organism: Drosophila melanogaster

Function
Electron carrier protein. The oxidized form of the cytochrome c heme group can accept an electron from the heme group of the cytochrome c1 subunit of cytochrome reductase. Cytochrome c then transfers this electron to the cytochrome oxidase complex, the final protein carrier in the mitochondrial electron-transport chain.